A KEGG organism pathway
Organism: Pseudomonas fluorescens SBW25 (Prokaryotes > Bacteria > other Gammaproteobacteria > Pseudomonas)
The steps and any description are KEGG's general ones. This genome's genes are matched to them by orthology.

## Genes
- PFLU_0491: Putative outer membrane protein [K12340]
- PFLU_3849: Putative outer membrane lipoprotein [K12340]
- rspO (PFLU_0712): Uncharacterized protein [K04056]
- rscC (PFLU_0721): Type 3 secretion system secretin (T3SS secretin) [K03219]
- rscJ (PFLU_0726): Lipoprotein [K03222]
- rscR (PFLU_0715): Putative hairpin type III secretion protein [K03226]
- rscS (PFLU_0716): Putative type III secretion membrane protein [K03227]
- rscT (PFLU_0717): Putative type III secretion protein [K03228]
- rscU (PFLU_0718): Putative type III secretion protein [K03229]
- rscQAB (PFLU_0714): Putative type III secretion protein [K03225]
- rspE (PFLU_0724): Putative type III secretion protein [K03223]
- PFLU_2423: Putative type II secretion pathway protein [K02453]
- PFLU_3232: General secretion pathway protein D/Q [K02453]
- PFLU_4070: General secretion pathway protein [K02453]
- PFLU_2417: Putative type II secretion system membrane protein [K02452]

## Compounds on the reference map, across all species
ATP

Name of this pathway: Bacterial secretion system - Pseudomonas fluorescens SBW25
KEGG pathway pfs03070
Class: Environmental Information Processing > Membrane transport

Gram-negative bacteria secrete a wide range of proteins whose functions include biogenesis of organelles, such as pilli and flagella, nutrient acquisition, virulence, and efflux of drugs and other toxins. Six distinct secretion systems have been shown to mediate protein export through the inner and outer membranes of Gram-negative bacteria. These pathways are highly conserved throughout the Gram-negative bacterial species. In Gram-positive bacteria, secreted proteins are commonly translocated across the single membrane by the Sec pathway or the two-arginine (Tat) pathway.
